Non-homologous end-joining - Coccinella septempunctata (seven-spotted ladybird)
KEGG pathway cset03450
Organism: Coccinella septempunctata (seven-spotted ladybird) (Eukaryotes > Animals > Insects > Coleoptera)
Derived from the reference map by orthology, which does not show that the pathway is active here.
Class: Genetic Information Processing > Replication and repair

Nonhomologous end joining (NHEJ) eliminates DNA double-strand breaks (DSBs) by direct ligation. NHEJ involves binding of the KU heterodimer to double-stranded DNA ends, recruitment of DNA-PKcs (MRX complex in yeast), processing of ends, and recruitment of the DNA ligase IV (LIG4)-XRCC4 complex, which brings about ligation. A recent study shows that bacteria accomplish NHEJ using just two proteins (Ku and DNA ligase), whereas eukaryotes require many factors. NHEJ repairs DSBs at all stages of the cell cycle, bringing about the ligation of two DNA DSBs without the need for sequence homology, and so is error-prone.

Genes:
* 123317442: uncharacterized protein LOC123317442 [K10884]
* 123316727: uncharacterized protein LOC123316727 [K10885]
* Snm1 (123313423): protein artemis [K10887; EC 3.1.-.-]
* 123315388: DNA-dependent protein kinase catalytic subunit-like isoform X1 [K06642; EC 2.7.11.1]
* DNAlig4 (123322164): DNA ligase 4 [K10777; EC 6.5.1.1]
* 123320410: uncharacterized protein LOC123320410 [K10980]
* rad50 (123315820): DNA repair protein RAD50 [K10866; EC 3.6.-.-]
* mre11 (123316556): double-strand break repair protein MRE11 [K10865]
* Fen1 (123307522): flap endonuclease 1 [K04799; EC 3.1.-.-]
